Entner-Doudoroff pathway in Flagellimonas CMM7

Genome GCF_021390195.1 (Bacteroidota); 1 of 1 orthologous groups present.

- Eda, 2-keto-3-deoxy-6-phosphogluconate aldolase (COG0800; EC 4.1.2.14): LV704_RS03965 (WP_163421635.1, 222 aa)
  2-dehydro-3-deoxy-6-phospho-D-gluconate = D-glyceraldehyde 3-phosphate + pyruvate
